Organism: Nocardia donostiensis. Proteins placed by automatic annotation (unreviewed entries).

Sub-pathway: FAD from FMN
Step 1 of 1: FAD synthase (EC 2.7.7.2); riboflavin kinase (EC 2.7.1.26). Genes: B0T46_16380 (A0A1W0AU36)
  FMN + ATP + H(+) = FAD + diphosphate [RHEA:17237]
  riboflavin + ATP = FMN + ADP + H(+) [RHEA:14357]

Pathway: FAD biosynthesis (cofactor biosynthesis) in Nocardia donostiensis.
